Reactions with no subsystem in Komagataella phaffii GS115 (part 6 of 20)
Subsystem of ecModel_batch_improved (Yeast-Species-GEMs, ec_Komagataella_pastoris_GEM), a genome-scale metabolic model of Komagataella phaffii GS115. It holds 3663 reactions and 706 genes.

- 1-phosphatidyl-1D-myo-inositol (1-18:0, 2-18:1) [endoplasmic reticulum membrane] => 1-phosphatidyl-1D-myo-inositol (1-18:0, 2-18:1) [cytoplasm]. 1-phosphatidyl-1D-myo-inositol (1-18:0, 2-18:1) transport, cytoplasm-ER membrane (reversible), no gene assigned.
- 1-phosphatidyl-1D-myo-inositol (1-18:0, 2-18:1) => 0.865136 1-phosphatidyl-1D-myo-inositol backbone + 0.284483 C18:0 chain + 0.282467 C18:1 chain in the cytoplasm. 1-phosphatidyl-1D-myo-inositol (1-18:0, 2-18:1) [cytoplasm] SLIME rxn, no gene assigned. NOTES: pseudo-reaction part of the SLIMEr formalism (PR #112); units in mg/gDWh
- 1-phosphatidyl-1D-myo-inositol (1-18:0, 2-18:1) [cytoplasm] => 1-phosphatidyl-1D-myo-inositol (1-18:0, 2-18:1) [endoplasmic reticulum membrane]. 1-phosphatidyl-1D-myo-inositol (1-18:0, 2-18:1) transport, cytoplasm-ER membrane, no gene assigned.
- sn-2-acyl-1-lysophosphatidylinositol (16:1) [endoplasmic reticulum membrane] => 0.564567 sn-2-acyl-1-lysophosphatidylinositol backbone [endoplasmic reticulum membrane] + 0.254413 C16:1 chain [cytoplasm]. sn-2-acyl-1-lysophosphatidylinositol (16:1) [endoplasmic reticulum membrane] SLIME rxn, no gene assigned. NOTES: pseudo-reaction part of the SLIMEr formalism (PR #112); units in mg/gDWh
- CDP-diacylglycerol (1-18:1, 2-16:1) [endoplasmic reticulum membrane] + myo-inositol [endoplasmic reticulum membrane] + 1.9841e-06 prot_C4R1G9 [cytoplasm] => H+ [endoplasmic reticulum membrane] + CMP [endoplasmic reticulum membrane] + 1-phosphatidyl-1D-myo-inositol (1-18:1, 2-16:1) [endoplasmic reticulum membrane]. PI synthase (1-18:1, 2-16:1), ER membrane (No1), encoded by PAS_chr2-1_0695.
- 1-phosphatidyl-1D-myo-inositol (1-18:1, 2-16:1) [endoplasmic reticulum membrane] => 1-phosphatidyl-1D-myo-inositol (1-18:1, 2-16:1) [Golgi membrane]. 1-phosphatidyl-1D-myo-inositol (1-18:1, 2-16:1) transport, ER membrane-Golgi membrane, no gene assigned.
- mannosylinositol phosphorylceramide A (C24) [Golgi] + 1-phosphatidyl-1D-myo-inositol (1-18:1, 2-16:1) [Golgi membrane] => inositol phosphomannosylinositol phosphoceramide A (C24) [Golgi] + diglyceride (1-18:1, 2-16:1) [Golgi membrane]. inositolphosphotransferase (PI (1-18:1, 2-16:1) MIPC-A (C24)) (EC 2.-.-.-), encoded by PAS_chr3_0735.
- diglyceride (1-18:1, 2-16:1) [Golgi membrane] => diglyceride (1-18:1, 2-16:1) [endoplasmic reticulum membrane]. diglyceride (1-18:1, 2-16:1) transport, ER membrane-Golgi membrane (reversible), no gene assigned.
- diglyceride (1-18:1, 2-16:1) [endoplasmic reticulum membrane] => diglyceride (1-18:1, 2-16:1) [Golgi membrane]. diglyceride (1-18:1, 2-16:1) transport, ER membrane-Golgi membrane, no gene assigned.
- diglyceride (1-18:1, 2-16:1) [endoplasmic reticulum membrane] => 0.592944 diglyceride backbone [endoplasmic reticulum membrane] + 0.254413 C16:1 chain [cytoplasm] + 0.282467 C18:1 chain [cytoplasm]. diglyceride (1-18:1, 2-16:1) [endoplasmic reticulum membrane] SLIME rxn, no gene assigned. NOTES: pseudo-reaction part of the SLIMEr formalism (PR #112); units in mg/gDWh
- diglyceride (1-18:1, 2-16:1) [endoplasmic reticulum membrane] => diglyceride (1-18:1, 2-16:1) [cytoplasm]. diglyceride (1-18:1, 2-16:1) transport, cytoplasm-ER membrane (reversible), no gene assigned.
- diglyceride (1-18:1, 2-16:1) [cytoplasm] => diglyceride (1-18:1, 2-16:1) [endoplasmic reticulum membrane]. diglyceride (1-18:1, 2-16:1) transport, cytoplasm-ER membrane, no gene assigned.
- diglyceride (1-18:1, 2-16:1) [cytoplasm] => diglyceride (1-18:1, 2-16:1) [lipid particle]. diglyceride (1-18:1, 2-16:1) transport, cytoplasm-lipid particle, no gene assigned.
- diglyceride (1-18:1, 2-16:1) [lipid particle] => diglyceride (1-18:1, 2-16:1) [cytoplasm]. diglyceride (1-18:1, 2-16:1) transport, cytoplasm-lipid particle (reversible), no gene assigned.
- diglyceride (1-18:1, 2-16:1) [cytoplasm] => diglyceride (1-18:1, 2-16:1) [nucleus]. diglyceride (1-18:1, 2-16:1) transport, nucleus-cytoplasm (reversible), no gene assigned.
- diglyceride (1-18:1, 2-16:1) [nucleus] => diglyceride (1-18:1, 2-16:1) [cytoplasm]. diglyceride (1-18:1, 2-16:1) transport, nucleus-cytoplasm, no gene assigned.
- diglyceride (1-18:1, 2-16:1) [cytoplasm] => diglyceride (1-18:1, 2-16:1) [mitochondrial membrane]. diglyceride (1-18:1, 2-16:1) transport, mitochondrial membrane-cytoplasm (reversible), no gene assigned.
- diglyceride (1-18:1, 2-16:1) [mitochondrial membrane] => diglyceride (1-18:1, 2-16:1) [cytoplasm]. diglyceride (1-18:1, 2-16:1) transport, mitochondrial membrane-cytoplasm, no gene assigned.
- mannosylinositol phosphorylceramide A (C26) [Golgi] + 1-phosphatidyl-1D-myo-inositol (1-18:1, 2-16:1) [Golgi membrane] => inositol phosphomannosylinositol phosphoceramide A (C26) [Golgi] + diglyceride (1-18:1, 2-16:1) [Golgi membrane]. inositolphosphotransferase (PI (1-18:1, 2-16:1) MIPC-A (C26)) (EC 2.-.-.-), encoded by PAS_chr3_0735.
- mannosylinositol phosphorylceramide B' (C24) [Golgi] + 1-phosphatidyl-1D-myo-inositol (1-18:1, 2-16:1) [Golgi membrane] => inositol phosphomannosylinositol phosphoceramide B' (C24) [Golgi] + diglyceride (1-18:1, 2-16:1) [Golgi membrane]. inositolphosphotransferase (PI (1-18:1, 2-16:1) MIPC-B' (C24)) (EC 2.-.-.-), encoded by PAS_chr3_0735.
- mannosylinositol phosphorylceramide B' (C26) [Golgi] + 1-phosphatidyl-1D-myo-inositol (1-18:1, 2-16:1) [Golgi membrane] => inositol phosphomannosylinositol phosphoceramide B' (C26) [Golgi] + diglyceride (1-18:1, 2-16:1) [Golgi membrane]. inositolphosphotransferase (PI (1-18:1, 2-16:1) MIPC-B' (C26)) (EC 2.-.-.-), encoded by PAS_chr3_0735.
- mannosylinositol phosphorylceramide B (C24) [Golgi] + 1-phosphatidyl-1D-myo-inositol (1-18:1, 2-16:1) [Golgi membrane] => inositol phosphomannosylinositol phosphoceramide B (C24) [Golgi] + diglyceride (1-18:1, 2-16:1) [Golgi membrane]. inositolphosphotransferase (PI (1-18:1, 2-16:1) MIPC-B (C24)) (EC 2.-.-.-), encoded by PAS_chr3_0735.
- mannosylinositol phosphorylceramide B (C26) [Golgi] + 1-phosphatidyl-1D-myo-inositol (1-18:1, 2-16:1) [Golgi membrane] => inositol phosphomannosylinositol phosphoceramide B (C26) [Golgi] + diglyceride (1-18:1, 2-16:1) [Golgi membrane]. inositolphosphotransferase (PI (1-18:1, 2-16:1) MIPC-B (C26)) (EC 2.-.-.-), encoded by PAS_chr3_0735.
- mannosylinositol phosphorylceramide C (C24) [Golgi] + 1-phosphatidyl-1D-myo-inositol (1-18:1, 2-16:1) [Golgi membrane] => inositol phosphomannosylinositol phosphoceramide C (C24) [Golgi] + diglyceride (1-18:1, 2-16:1) [Golgi membrane]. inositolphosphotransferase (PI (1-18:1, 2-16:1) MIPC-C (C24)) (EC 2.-.-.-), encoded by PAS_chr3_0735.
- mannosylinositol phosphorylceramide C (C26) [Golgi] + 1-phosphatidyl-1D-myo-inositol (1-18:1, 2-16:1) [Golgi membrane] => inositol phosphomannosylinositol phosphoceramide C (C26) [Golgi] + diglyceride (1-18:1, 2-16:1) [Golgi membrane]. inositolphosphotransferase (PI (1-18:1, 2-16:1) MIPC-C (C26)) (EC 2.-.-.-), encoded by PAS_chr3_0735.
- mannosylinositol phosphorylceramide D (C24) [Golgi] + 1-phosphatidyl-1D-myo-inositol (1-18:1, 2-16:1) [Golgi membrane] => inositol phosphomannosylinositol phosphoceramide D (C24) [Golgi] + diglyceride (1-18:1, 2-16:1) [Golgi membrane]. inositolphosphotransferase (PI (1-18:1, 2-16:1) MIPC-D (C24)) (EC 2.-.-.-), encoded by PAS_chr3_0735.
- mannosylinositol phosphorylceramide D (C26) [Golgi] + 1-phosphatidyl-1D-myo-inositol (1-18:1, 2-16:1) [Golgi membrane] => inositol phosphomannosylinositol phosphoceramide D (C26) [Golgi] + diglyceride (1-18:1, 2-16:1) [Golgi membrane]. inositolphosphotransferase (PI (1-18:1, 2-16:1) MIPC-D (C26)) (EC 2.-.-.-), encoded by PAS_chr3_0735.
- ceramide-1 (C24) [Golgi] + 1-phosphatidyl-1D-myo-inositol (1-18:1, 2-16:1) [Golgi membrane] => inositol-P-ceramide A (C24) [Golgi] + diglyceride (1-18:1, 2-16:1) [Golgi membrane]. IPC synthase (PI (1-18:1, 2-16:1) ceramide-1 (C24)) (EC 2.-.-.-), encoded by PAS_chr3_0113 and PAS_chr2-2_0330.
- ceramide-1 (C26) [Golgi] + 1-phosphatidyl-1D-myo-inositol (1-18:1, 2-16:1) [Golgi membrane] => inositol-P-ceramide A (C26) [Golgi] + diglyceride (1-18:1, 2-16:1) [Golgi membrane]. IPC synthase (PI (1-18:1, 2-16:1) ceramide-1 (C26)) (EC 2.-.-.-), encoded by PAS_chr3_0113 and PAS_chr2-2_0330.
- ceramide-2' (C24) [Golgi] + 1-phosphatidyl-1D-myo-inositol (1-18:1, 2-16:1) [Golgi membrane] => inositol-P-ceramide B' (C24) [Golgi] + diglyceride (1-18:1, 2-16:1) [Golgi membrane]. IPC synthase (PI (1-18:1, 2-16:1) ceramide-2' (C24)) (EC 2.-.-.-), encoded by PAS_chr3_0113 and PAS_chr2-2_0330.
- ceramide-2' (C26) [Golgi] + 1-phosphatidyl-1D-myo-inositol (1-18:1, 2-16:1) [Golgi membrane] => inositol-P-ceramide B' (C26) [Golgi] + diglyceride (1-18:1, 2-16:1) [Golgi membrane]. IPC synthase (PI (1-18:1, 2-16:1) ceramide-2' (C26)) (EC 2.-.-.-), encoded by PAS_chr3_0113 and PAS_chr2-2_0330.
- ceramide-2 (C24) [Golgi] + 1-phosphatidyl-1D-myo-inositol (1-18:1, 2-16:1) [Golgi membrane] => inositol-P-ceramide B (C24) [Golgi] + diglyceride (1-18:1, 2-16:1) [Golgi membrane]. IPC synthase (PI (1-18:1, 2-16:1) ceramide-2 (C24)) (EC 2.-.-.-), encoded by PAS_chr3_0113 and PAS_chr2-2_0330.
- ceramide-2 (C26) [Golgi] + 1-phosphatidyl-1D-myo-inositol (1-18:1, 2-16:1) [Golgi membrane] => inositol-P-ceramide B (C26) [Golgi] + diglyceride (1-18:1, 2-16:1) [Golgi membrane]. IPC synthase (PI (1-18:1, 2-16:1) ceramide-2 (C26)) (EC 2.-.-.-), encoded by PAS_chr3_0113 and PAS_chr2-2_0330.
- ceramide-3 (C24) [Golgi] + 1-phosphatidyl-1D-myo-inositol (1-18:1, 2-16:1) [Golgi membrane] => inositol-P-ceramide C (C24) [Golgi] + diglyceride (1-18:1, 2-16:1) [Golgi membrane]. IPC synthase (PI (1-18:1, 2-16:1) ceramide-3 (C24)) (EC 2.-.-.-), encoded by PAS_chr3_0113 and PAS_chr2-2_0330.
- ceramide-3 (C26) [Golgi] + 1-phosphatidyl-1D-myo-inositol (1-18:1, 2-16:1) [Golgi membrane] => inositol-P-ceramide C (C26) [Golgi] + diglyceride (1-18:1, 2-16:1) [Golgi membrane]. IPC synthase (PI (1-18:1, 2-16:1) ceramide-3 (C26)) (EC 2.-.-.-), encoded by PAS_chr3_0113 and PAS_chr2-2_0330.
- ceramide-4 (C24) [Golgi] + 1-phosphatidyl-1D-myo-inositol (1-18:1, 2-16:1) [Golgi membrane] => inositol-P-ceramide D (C24) [Golgi] + diglyceride (1-18:1, 2-16:1) [Golgi membrane]. IPC synthase (PI (1-18:1, 2-16:1) ceramide-4 (C24)) (EC 2.-.-.-), encoded by PAS_chr3_0113 and PAS_chr2-2_0330.
- ceramide-4 (C26) [Golgi] + 1-phosphatidyl-1D-myo-inositol (1-18:1, 2-16:1) [Golgi membrane] => inositol-P-ceramide D (C26) [Golgi] + diglyceride (1-18:1, 2-16:1) [Golgi membrane]. IPC synthase (PI (1-18:1, 2-16:1) ceramide-4 (C26)) (EC 2.-.-.-), encoded by PAS_chr3_0113 and PAS_chr2-2_0330.
- 1-phosphatidyl-1D-myo-inositol (1-18:1, 2-16:1) [Golgi membrane] => 1-phosphatidyl-1D-myo-inositol (1-18:1, 2-16:1) [endoplasmic reticulum membrane]. 1-phosphatidyl-1D-myo-inositol (1-18:1, 2-16:1) transport, ER membrane-Golgi membrane (reversible), no gene assigned.
- 1-phosphatidyl-1D-myo-inositol (1-18:1, 2-16:1) [endoplasmic reticulum membrane] => 1-phosphatidyl-1D-myo-inositol (1-18:1, 2-16:1) [vacuolar membrane]. 1-phosphatidyl-1D-myo-inositol (1-18:1, 2-16:1) transport, ER membrane-vacuolar membrane, no gene assigned.
- 1-phosphatidyl-1D-myo-inositol (1-18:1, 2-16:1) [vacuolar membrane] => 1-phosphatidyl-1D-myo-inositol (1-18:1, 2-16:1) [endoplasmic reticulum membrane]. 1-phosphatidyl-1D-myo-inositol (1-18:1, 2-16:1) transport, ER membrane-vacuolar membrane (reversible), no gene assigned.
- 1-phosphatidyl-1D-myo-inositol (1-18:1, 2-16:1) [endoplasmic reticulum membrane] => 1-phosphatidyl-1D-myo-inositol (1-18:1, 2-16:1) [cell envelope]. 1-phosphatidyl-1D-myo-inositol (1-18:1, 2-16:1) transport, ER membrane-cell envelope, no gene assigned.
- 1-phosphatidyl-1D-myo-inositol (1-18:1, 2-16:1) [cell envelope] => 1-phosphatidyl-1D-myo-inositol (1-18:1, 2-16:1) [endoplasmic reticulum membrane]. 1-phosphatidyl-1D-myo-inositol (1-18:1, 2-16:1) transport, ER membrane-cell envelope (reversible), no gene assigned.
- 1-phosphatidyl-1D-myo-inositol (1-18:1, 2-16:1) [endoplasmic reticulum membrane] => 1-phosphatidyl-1D-myo-inositol (1-18:1, 2-16:1) [nucleus]. 1-phosphatidyl-1D-myo-inositol (1-18:1, 2-16:1) transport, ER membrane-nucleus, no gene assigned.
- 1-phosphatidyl-1D-myo-inositol (1-18:1, 2-16:1) [nucleus] => 1-phosphatidyl-1D-myo-inositol (1-18:1, 2-16:1) [endoplasmic reticulum membrane]. 1-phosphatidyl-1D-myo-inositol (1-18:1, 2-16:1) transport, ER membrane-nucleus (reversible), no gene assigned.
- 1-phosphatidyl-1D-myo-inositol (1-18:1, 2-16:1) [endoplasmic reticulum membrane] => 1-phosphatidyl-1D-myo-inositol (1-18:1, 2-16:1) [cytoplasm]. 1-phosphatidyl-1D-myo-inositol (1-18:1, 2-16:1) transport, cytoplasm-ER membrane (reversible), no gene assigned.
- 1-phosphatidyl-1D-myo-inositol (1-18:1, 2-16:1) => 0.835066 1-phosphatidyl-1D-myo-inositol backbone + 0.254413 C16:1 chain + 0.282467 C18:1 chain in the cytoplasm. 1-phosphatidyl-1D-myo-inositol (1-18:1, 2-16:1) [cytoplasm] SLIME rxn, no gene assigned. NOTES: pseudo-reaction part of the SLIMEr formalism (PR #112); units in mg/gDWh
- 1-phosphatidyl-1D-myo-inositol (1-18:1, 2-16:1) [cytoplasm] => 1-phosphatidyl-1D-myo-inositol (1-18:1, 2-16:1) [endoplasmic reticulum membrane]. 1-phosphatidyl-1D-myo-inositol (1-18:1, 2-16:1) transport, cytoplasm-ER membrane, no gene assigned.
- CDP-diacylglycerol (1-16:0, 2-18:1) [endoplasmic reticulum membrane] + myo-inositol [endoplasmic reticulum membrane] + 1.9841e-06 prot_C4R1G9 [cytoplasm] => H+ [endoplasmic reticulum membrane] + CMP [endoplasmic reticulum membrane] + 1-phosphatidyl-1D-myo-inositol (1-16:0, 2-18:1) [endoplasmic reticulum membrane]. PI synthase (1-16:0, 2-18:1), ER membrane (No1), encoded by PAS_chr2-1_0695.
- 1-phosphatidyl-1D-myo-inositol (1-16:0, 2-18:1) [endoplasmic reticulum membrane] => 1-phosphatidyl-1D-myo-inositol (1-16:0, 2-18:1) [Golgi membrane]. 1-phosphatidyl-1D-myo-inositol (1-16:0, 2-18:1) transport, ER membrane-Golgi membrane, no gene assigned.
- mannosylinositol phosphorylceramide A (C24) [Golgi] + 1-phosphatidyl-1D-myo-inositol (1-16:0, 2-18:1) [Golgi membrane] => inositol phosphomannosylinositol phosphoceramide A (C24) [Golgi] + diglyceride (1-16:0, 2-18:1) [Golgi membrane]. inositolphosphotransferase (PI (1-16:0, 2-18:1) MIPC-A (C24)) (EC 2.-.-.-), encoded by PAS_chr3_0735.
- diglyceride (1-16:0, 2-18:1) [Golgi membrane] => diglyceride (1-16:0, 2-18:1) [endoplasmic reticulum membrane]. diglyceride (1-16:0, 2-18:1) transport, ER membrane-Golgi membrane (reversible), no gene assigned.
- diglyceride (1-16:0, 2-18:1) [endoplasmic reticulum membrane] => diglyceride (1-16:0, 2-18:1) [Golgi membrane]. diglyceride (1-16:0, 2-18:1) transport, ER membrane-Golgi membrane, no gene assigned.
- diglyceride (1-16:0, 2-18:1) [endoplasmic reticulum membrane] => 0.59496 diglyceride backbone [endoplasmic reticulum membrane] + 0.256429 C16:0 chain [cytoplasm] + 0.282467 C18:1 chain [cytoplasm]. diglyceride (1-16:0, 2-18:1) [endoplasmic reticulum membrane] SLIME rxn, no gene assigned. NOTES: pseudo-reaction part of the SLIMEr formalism (PR #112); units in mg/gDWh
- diglyceride (1-16:0, 2-18:1) [endoplasmic reticulum membrane] => diglyceride (1-16:0, 2-18:1) [cytoplasm]. diglyceride (1-16:0, 2-18:1) transport, cytoplasm-ER membrane (reversible), no gene assigned.
- diglyceride (1-16:0, 2-18:1) [cytoplasm] => diglyceride (1-16:0, 2-18:1) [endoplasmic reticulum membrane]. diglyceride (1-16:0, 2-18:1) transport, cytoplasm-ER membrane, no gene assigned.
- diglyceride (1-16:0, 2-18:1) [cytoplasm] => diglyceride (1-16:0, 2-18:1) [lipid particle]. diglyceride (1-16:0, 2-18:1) transport, cytoplasm-lipid particle, no gene assigned.
- diglyceride (1-16:0, 2-18:1) [lipid particle] => diglyceride (1-16:0, 2-18:1) [cytoplasm]. diglyceride (1-16:0, 2-18:1) transport, cytoplasm-lipid particle (reversible), no gene assigned.
- diglyceride (1-16:0, 2-18:1) [cytoplasm] => diglyceride (1-16:0, 2-18:1) [nucleus]. diglyceride (1-16:0, 2-18:1) transport, nucleus-cytoplasm (reversible), no gene assigned.
- diglyceride (1-16:0, 2-18:1) [nucleus] => diglyceride (1-16:0, 2-18:1) [cytoplasm]. diglyceride (1-16:0, 2-18:1) transport, nucleus-cytoplasm, no gene assigned.
- diglyceride (1-16:0, 2-18:1) [cytoplasm] => diglyceride (1-16:0, 2-18:1) [mitochondrial membrane]. diglyceride (1-16:0, 2-18:1) transport, mitochondrial membrane-cytoplasm (reversible), no gene assigned.
- diglyceride (1-16:0, 2-18:1) [mitochondrial membrane] => diglyceride (1-16:0, 2-18:1) [cytoplasm]. diglyceride (1-16:0, 2-18:1) transport, mitochondrial membrane-cytoplasm, no gene assigned.
- mannosylinositol phosphorylceramide A (C26) [Golgi] + 1-phosphatidyl-1D-myo-inositol (1-16:0, 2-18:1) [Golgi membrane] => inositol phosphomannosylinositol phosphoceramide A (C26) [Golgi] + diglyceride (1-16:0, 2-18:1) [Golgi membrane]. inositolphosphotransferase (PI (1-16:0, 2-18:1) MIPC-A (C26)) (EC 2.-.-.-), encoded by PAS_chr3_0735.
- mannosylinositol phosphorylceramide B' (C24) [Golgi] + 1-phosphatidyl-1D-myo-inositol (1-16:0, 2-18:1) [Golgi membrane] => inositol phosphomannosylinositol phosphoceramide B' (C24) [Golgi] + diglyceride (1-16:0, 2-18:1) [Golgi membrane]. inositolphosphotransferase (PI (1-16:0, 2-18:1) MIPC-B' (C24)) (EC 2.-.-.-), encoded by PAS_chr3_0735.
- mannosylinositol phosphorylceramide B' (C26) [Golgi] + 1-phosphatidyl-1D-myo-inositol (1-16:0, 2-18:1) [Golgi membrane] => inositol phosphomannosylinositol phosphoceramide B' (C26) [Golgi] + diglyceride (1-16:0, 2-18:1) [Golgi membrane]. inositolphosphotransferase (PI (1-16:0, 2-18:1) MIPC-B' (C26)) (EC 2.-.-.-), encoded by PAS_chr3_0735.
- mannosylinositol phosphorylceramide B (C24) [Golgi] + 1-phosphatidyl-1D-myo-inositol (1-16:0, 2-18:1) [Golgi membrane] => inositol phosphomannosylinositol phosphoceramide B (C24) [Golgi] + diglyceride (1-16:0, 2-18:1) [Golgi membrane]. inositolphosphotransferase (PI (1-16:0, 2-18:1) MIPC-B (C24)) (EC 2.-.-.-), encoded by PAS_chr3_0735.
- mannosylinositol phosphorylceramide B (C26) [Golgi] + 1-phosphatidyl-1D-myo-inositol (1-16:0, 2-18:1) [Golgi membrane] => inositol phosphomannosylinositol phosphoceramide B (C26) [Golgi] + diglyceride (1-16:0, 2-18:1) [Golgi membrane]. inositolphosphotransferase (PI (1-16:0, 2-18:1) MIPC-B (C26)) (EC 2.-.-.-), encoded by PAS_chr3_0735.
- mannosylinositol phosphorylceramide C (C24) [Golgi] + 1-phosphatidyl-1D-myo-inositol (1-16:0, 2-18:1) [Golgi membrane] => inositol phosphomannosylinositol phosphoceramide C (C24) [Golgi] + diglyceride (1-16:0, 2-18:1) [Golgi membrane]. inositolphosphotransferase (PI (1-16:0, 2-18:1) MIPC-C (C24)) (EC 2.-.-.-), encoded by PAS_chr3_0735.
- mannosylinositol phosphorylceramide C (C26) [Golgi] + 1-phosphatidyl-1D-myo-inositol (1-16:0, 2-18:1) [Golgi membrane] => inositol phosphomannosylinositol phosphoceramide C (C26) [Golgi] + diglyceride (1-16:0, 2-18:1) [Golgi membrane]. inositolphosphotransferase (PI (1-16:0, 2-18:1) MIPC-C (C26)) (EC 2.-.-.-), encoded by PAS_chr3_0735.
- mannosylinositol phosphorylceramide D (C24) [Golgi] + 1-phosphatidyl-1D-myo-inositol (1-16:0, 2-18:1) [Golgi membrane] => inositol phosphomannosylinositol phosphoceramide D (C24) [Golgi] + diglyceride (1-16:0, 2-18:1) [Golgi membrane]. inositolphosphotransferase (PI (1-16:0, 2-18:1) MIPC-D (C24)) (EC 2.-.-.-), encoded by PAS_chr3_0735.
- mannosylinositol phosphorylceramide D (C26) [Golgi] + 1-phosphatidyl-1D-myo-inositol (1-16:0, 2-18:1) [Golgi membrane] => inositol phosphomannosylinositol phosphoceramide D (C26) [Golgi] + diglyceride (1-16:0, 2-18:1) [Golgi membrane]. inositolphosphotransferase (PI (1-16:0, 2-18:1) MIPC-D (C26)) (EC 2.-.-.-), encoded by PAS_chr3_0735.
- ceramide-1 (C24) [Golgi] + 1-phosphatidyl-1D-myo-inositol (1-16:0, 2-18:1) [Golgi membrane] => inositol-P-ceramide A (C24) [Golgi] + diglyceride (1-16:0, 2-18:1) [Golgi membrane]. IPC synthase (PI (1-16:0, 2-18:1) ceramide-1 (C24)) (EC 2.-.-.-), encoded by PAS_chr3_0113 and PAS_chr2-2_0330.
- ceramide-1 (C26) [Golgi] + 1-phosphatidyl-1D-myo-inositol (1-16:0, 2-18:1) [Golgi membrane] => inositol-P-ceramide A (C26) [Golgi] + diglyceride (1-16:0, 2-18:1) [Golgi membrane]. IPC synthase (PI (1-16:0, 2-18:1) ceramide-1 (C26)) (EC 2.-.-.-), encoded by PAS_chr3_0113 and PAS_chr2-2_0330.
- ceramide-2' (C24) [Golgi] + 1-phosphatidyl-1D-myo-inositol (1-16:0, 2-18:1) [Golgi membrane] => inositol-P-ceramide B' (C24) [Golgi] + diglyceride (1-16:0, 2-18:1) [Golgi membrane]. IPC synthase (PI (1-16:0, 2-18:1) ceramide-2' (C24)) (EC 2.-.-.-), encoded by PAS_chr3_0113 and PAS_chr2-2_0330.
- ceramide-2' (C26) [Golgi] + 1-phosphatidyl-1D-myo-inositol (1-16:0, 2-18:1) [Golgi membrane] => inositol-P-ceramide B' (C26) [Golgi] + diglyceride (1-16:0, 2-18:1) [Golgi membrane]. IPC synthase (PI (1-16:0, 2-18:1) ceramide-2' (C26)) (EC 2.-.-.-), encoded by PAS_chr3_0113 and PAS_chr2-2_0330.
- ceramide-2 (C24) [Golgi] + 1-phosphatidyl-1D-myo-inositol (1-16:0, 2-18:1) [Golgi membrane] => inositol-P-ceramide B (C24) [Golgi] + diglyceride (1-16:0, 2-18:1) [Golgi membrane]. IPC synthase (PI (1-16:0, 2-18:1) ceramide-2 (C24)) (EC 2.-.-.-), encoded by PAS_chr3_0113 and PAS_chr2-2_0330.
- ceramide-2 (C26) [Golgi] + 1-phosphatidyl-1D-myo-inositol (1-16:0, 2-18:1) [Golgi membrane] => inositol-P-ceramide B (C26) [Golgi] + diglyceride (1-16:0, 2-18:1) [Golgi membrane]. IPC synthase (PI (1-16:0, 2-18:1) ceramide-2 (C26)) (EC 2.-.-.-), encoded by PAS_chr3_0113 and PAS_chr2-2_0330.
- ceramide-3 (C24) [Golgi] + 1-phosphatidyl-1D-myo-inositol (1-16:0, 2-18:1) [Golgi membrane] => inositol-P-ceramide C (C24) [Golgi] + diglyceride (1-16:0, 2-18:1) [Golgi membrane]. IPC synthase (PI (1-16:0, 2-18:1) ceramide-3 (C24)) (EC 2.-.-.-), encoded by PAS_chr3_0113 and PAS_chr2-2_0330.
- ceramide-3 (C26) [Golgi] + 1-phosphatidyl-1D-myo-inositol (1-16:0, 2-18:1) [Golgi membrane] => inositol-P-ceramide C (C26) [Golgi] + diglyceride (1-16:0, 2-18:1) [Golgi membrane]. IPC synthase (PI (1-16:0, 2-18:1) ceramide-3 (C26)) (EC 2.-.-.-), encoded by PAS_chr3_0113 and PAS_chr2-2_0330.
- ceramide-4 (C24) [Golgi] + 1-phosphatidyl-1D-myo-inositol (1-16:0, 2-18:1) [Golgi membrane] => inositol-P-ceramide D (C24) [Golgi] + diglyceride (1-16:0, 2-18:1) [Golgi membrane]. IPC synthase (PI (1-16:0, 2-18:1) ceramide-4 (C24)) (EC 2.-.-.-), encoded by PAS_chr3_0113 and PAS_chr2-2_0330.
- ceramide-4 (C26) [Golgi] + 1-phosphatidyl-1D-myo-inositol (1-16:0, 2-18:1) [Golgi membrane] => inositol-P-ceramide D (C26) [Golgi] + diglyceride (1-16:0, 2-18:1) [Golgi membrane]. IPC synthase (PI (1-16:0, 2-18:1) ceramide-4 (C26)) (EC 2.-.-.-), encoded by PAS_chr3_0113 and PAS_chr2-2_0330.
- 1-phosphatidyl-1D-myo-inositol (1-16:0, 2-18:1) [Golgi membrane] => 1-phosphatidyl-1D-myo-inositol (1-16:0, 2-18:1) [endoplasmic reticulum membrane]. 1-phosphatidyl-1D-myo-inositol (1-16:0, 2-18:1) transport, ER membrane-Golgi membrane (reversible), no gene assigned.
- 1-phosphatidyl-1D-myo-inositol (1-16:0, 2-18:1) [endoplasmic reticulum membrane] => 1-phosphatidyl-1D-myo-inositol (1-16:0, 2-18:1) [vacuolar membrane]. 1-phosphatidyl-1D-myo-inositol (1-16:0, 2-18:1) transport, ER membrane-vacuolar membrane, no gene assigned.
- 1-phosphatidyl-1D-myo-inositol (1-16:0, 2-18:1) [vacuolar membrane] => 1-phosphatidyl-1D-myo-inositol (1-16:0, 2-18:1) [endoplasmic reticulum membrane]. 1-phosphatidyl-1D-myo-inositol (1-16:0, 2-18:1) transport, ER membrane-vacuolar membrane (reversible), no gene assigned.
- 1-phosphatidyl-1D-myo-inositol (1-16:0, 2-18:1) [endoplasmic reticulum membrane] => 1-phosphatidyl-1D-myo-inositol (1-16:0, 2-18:1) [cell envelope]. 1-phosphatidyl-1D-myo-inositol (1-16:0, 2-18:1) transport, ER membrane-cell envelope, no gene assigned.
- 1-phosphatidyl-1D-myo-inositol (1-16:0, 2-18:1) [cell envelope] => 1-phosphatidyl-1D-myo-inositol (1-16:0, 2-18:1) [endoplasmic reticulum membrane]. 1-phosphatidyl-1D-myo-inositol (1-16:0, 2-18:1) transport, ER membrane-cell envelope (reversible), no gene assigned.
- 1-phosphatidyl-1D-myo-inositol (1-16:0, 2-18:1) [endoplasmic reticulum membrane] => 1-phosphatidyl-1D-myo-inositol (1-16:0, 2-18:1) [nucleus]. 1-phosphatidyl-1D-myo-inositol (1-16:0, 2-18:1) transport, ER membrane-nucleus, no gene assigned.
- 1-phosphatidyl-1D-myo-inositol (1-16:0, 2-18:1) [nucleus] => 1-phosphatidyl-1D-myo-inositol (1-16:0, 2-18:1) [endoplasmic reticulum membrane]. 1-phosphatidyl-1D-myo-inositol (1-16:0, 2-18:1) transport, ER membrane-nucleus (reversible), no gene assigned.
- 1-phosphatidyl-1D-myo-inositol (1-16:0, 2-18:1) [endoplasmic reticulum membrane] => 1-phosphatidyl-1D-myo-inositol (1-16:0, 2-18:1) [cytoplasm]. 1-phosphatidyl-1D-myo-inositol (1-16:0, 2-18:1) transport, cytoplasm-ER membrane (reversible), no gene assigned.
- 1-phosphatidyl-1D-myo-inositol (1-16:0, 2-18:1) => 0.837082 1-phosphatidyl-1D-myo-inositol backbone + 0.256429 C16:0 chain + 0.282467 C18:1 chain in the cytoplasm. 1-phosphatidyl-1D-myo-inositol (1-16:0, 2-18:1) [cytoplasm] SLIME rxn, no gene assigned. NOTES: pseudo-reaction part of the SLIMEr formalism (PR #112); units in mg/gDWh
- 1-phosphatidyl-1D-myo-inositol (1-16:0, 2-18:1) [cytoplasm] => 1-phosphatidyl-1D-myo-inositol (1-16:0, 2-18:1) [endoplasmic reticulum membrane]. 1-phosphatidyl-1D-myo-inositol (1-16:0, 2-18:1) transport, cytoplasm-ER membrane, no gene assigned.
- CDP-diacylglycerol (1-16:1, 2-18:1) [endoplasmic reticulum membrane] + myo-inositol [endoplasmic reticulum membrane] + 1.9841e-06 prot_C4R1G9 [cytoplasm] => H+ [endoplasmic reticulum membrane] + CMP [endoplasmic reticulum membrane] + 1-phosphatidyl-1D-myo-inositol (1-16:1, 2-18:1) [endoplasmic reticulum membrane]. PI synthase (1-16:1, 2-18:1), ER membrane (No1), encoded by PAS_chr2-1_0695.
- 1-phosphatidyl-1D-myo-inositol (1-16:1, 2-18:1) [endoplasmic reticulum membrane] => 1-phosphatidyl-1D-myo-inositol (1-16:1, 2-18:1) [Golgi membrane]. 1-phosphatidyl-1D-myo-inositol (1-16:1, 2-18:1) transport, ER membrane-Golgi membrane, no gene assigned.
- mannosylinositol phosphorylceramide A (C24) [Golgi] + 1-phosphatidyl-1D-myo-inositol (1-16:1, 2-18:1) [Golgi membrane] => inositol phosphomannosylinositol phosphoceramide A (C24) [Golgi] + diglyceride (1-16:1, 2-18:1) [Golgi membrane]. inositolphosphotransferase (PI (1-16:1, 2-18:1) MIPC-A (C24)) (EC 2.-.-.-), encoded by PAS_chr3_0735.
- diglyceride (1-16:1, 2-18:1) [Golgi membrane] => diglyceride (1-16:1, 2-18:1) [endoplasmic reticulum membrane]. diglyceride (1-16:1, 2-18:1) transport, ER membrane-Golgi membrane (reversible), no gene assigned.
- diglyceride (1-16:1, 2-18:1) [endoplasmic reticulum membrane] => diglyceride (1-16:1, 2-18:1) [Golgi membrane]. diglyceride (1-16:1, 2-18:1) transport, ER membrane-Golgi membrane, no gene assigned.
- diglyceride (1-16:1, 2-18:1) [endoplasmic reticulum membrane] => 0.592944 diglyceride backbone [endoplasmic reticulum membrane] + 0.254413 C16:1 chain [cytoplasm] + 0.282467 C18:1 chain [cytoplasm]. diglyceride (1-16:1, 2-18:1) [endoplasmic reticulum membrane] SLIME rxn, no gene assigned. NOTES: pseudo-reaction part of the SLIMEr formalism (PR #112); units in mg/gDWh
- diglyceride (1-16:1, 2-18:1) [endoplasmic reticulum membrane] => diglyceride (1-16:1, 2-18:1) [cytoplasm]. diglyceride (1-16:1, 2-18:1) transport, cytoplasm-ER membrane (reversible), no gene assigned.
- diglyceride (1-16:1, 2-18:1) [cytoplasm] => diglyceride (1-16:1, 2-18:1) [endoplasmic reticulum membrane]. diglyceride (1-16:1, 2-18:1) transport, cytoplasm-ER membrane, no gene assigned.
- diglyceride (1-16:1, 2-18:1) [cytoplasm] => diglyceride (1-16:1, 2-18:1) [lipid particle]. diglyceride (1-16:1, 2-18:1) transport, cytoplasm-lipid particle, no gene assigned.
- diglyceride (1-16:1, 2-18:1) [lipid particle] => diglyceride (1-16:1, 2-18:1) [cytoplasm]. diglyceride (1-16:1, 2-18:1) transport, cytoplasm-lipid particle (reversible), no gene assigned.
- diglyceride (1-16:1, 2-18:1) [cytoplasm] => diglyceride (1-16:1, 2-18:1) [nucleus]. diglyceride (1-16:1, 2-18:1) transport, nucleus-cytoplasm (reversible), no gene assigned.
- diglyceride (1-16:1, 2-18:1) [nucleus] => diglyceride (1-16:1, 2-18:1) [cytoplasm]. diglyceride (1-16:1, 2-18:1) transport, nucleus-cytoplasm, no gene assigned.
- diglyceride (1-16:1, 2-18:1) [cytoplasm] => diglyceride (1-16:1, 2-18:1) [mitochondrial membrane]. diglyceride (1-16:1, 2-18:1) transport, mitochondrial membrane-cytoplasm (reversible), no gene assigned.
- diglyceride (1-16:1, 2-18:1) [mitochondrial membrane] => diglyceride (1-16:1, 2-18:1) [cytoplasm]. diglyceride (1-16:1, 2-18:1) transport, mitochondrial membrane-cytoplasm, no gene assigned.
- mannosylinositol phosphorylceramide A (C26) [Golgi] + 1-phosphatidyl-1D-myo-inositol (1-16:1, 2-18:1) [Golgi membrane] => inositol phosphomannosylinositol phosphoceramide A (C26) [Golgi] + diglyceride (1-16:1, 2-18:1) [Golgi membrane]. inositolphosphotransferase (PI (1-16:1, 2-18:1) MIPC-A (C26)) (EC 2.-.-.-), encoded by PAS_chr3_0735.
- mannosylinositol phosphorylceramide B' (C24) [Golgi] + 1-phosphatidyl-1D-myo-inositol (1-16:1, 2-18:1) [Golgi membrane] => inositol phosphomannosylinositol phosphoceramide B' (C24) [Golgi] + diglyceride (1-16:1, 2-18:1) [Golgi membrane]. inositolphosphotransferase (PI (1-16:1, 2-18:1) MIPC-B' (C24)) (EC 2.-.-.-), encoded by PAS_chr3_0735.
- mannosylinositol phosphorylceramide B' (C26) [Golgi] + 1-phosphatidyl-1D-myo-inositol (1-16:1, 2-18:1) [Golgi membrane] => inositol phosphomannosylinositol phosphoceramide B' (C26) [Golgi] + diglyceride (1-16:1, 2-18:1) [Golgi membrane]. inositolphosphotransferase (PI (1-16:1, 2-18:1) MIPC-B' (C26)) (EC 2.-.-.-), encoded by PAS_chr3_0735.
- mannosylinositol phosphorylceramide B (C24) [Golgi] + 1-phosphatidyl-1D-myo-inositol (1-16:1, 2-18:1) [Golgi membrane] => inositol phosphomannosylinositol phosphoceramide B (C24) [Golgi] + diglyceride (1-16:1, 2-18:1) [Golgi membrane]. inositolphosphotransferase (PI (1-16:1, 2-18:1) MIPC-B (C24)) (EC 2.-.-.-), encoded by PAS_chr3_0735.
- mannosylinositol phosphorylceramide B (C26) [Golgi] + 1-phosphatidyl-1D-myo-inositol (1-16:1, 2-18:1) [Golgi membrane] => inositol phosphomannosylinositol phosphoceramide B (C26) [Golgi] + diglyceride (1-16:1, 2-18:1) [Golgi membrane]. inositolphosphotransferase (PI (1-16:1, 2-18:1) MIPC-B (C26)) (EC 2.-.-.-), encoded by PAS_chr3_0735.
- mannosylinositol phosphorylceramide C (C24) [Golgi] + 1-phosphatidyl-1D-myo-inositol (1-16:1, 2-18:1) [Golgi membrane] => inositol phosphomannosylinositol phosphoceramide C (C24) [Golgi] + diglyceride (1-16:1, 2-18:1) [Golgi membrane]. inositolphosphotransferase (PI (1-16:1, 2-18:1) MIPC-C (C24)) (EC 2.-.-.-), encoded by PAS_chr3_0735.
- mannosylinositol phosphorylceramide C (C26) [Golgi] + 1-phosphatidyl-1D-myo-inositol (1-16:1, 2-18:1) [Golgi membrane] => inositol phosphomannosylinositol phosphoceramide C (C26) [Golgi] + diglyceride (1-16:1, 2-18:1) [Golgi membrane]. inositolphosphotransferase (PI (1-16:1, 2-18:1) MIPC-C (C26)) (EC 2.-.-.-), encoded by PAS_chr3_0735.
- mannosylinositol phosphorylceramide D (C24) [Golgi] + 1-phosphatidyl-1D-myo-inositol (1-16:1, 2-18:1) [Golgi membrane] => inositol phosphomannosylinositol phosphoceramide D (C24) [Golgi] + diglyceride (1-16:1, 2-18:1) [Golgi membrane]. inositolphosphotransferase (PI (1-16:1, 2-18:1) MIPC-D (C24)) (EC 2.-.-.-), encoded by PAS_chr3_0735.
- mannosylinositol phosphorylceramide D (C26) [Golgi] + 1-phosphatidyl-1D-myo-inositol (1-16:1, 2-18:1) [Golgi membrane] => inositol phosphomannosylinositol phosphoceramide D (C26) [Golgi] + diglyceride (1-16:1, 2-18:1) [Golgi membrane]. inositolphosphotransferase (PI (1-16:1, 2-18:1) MIPC-D (C26)) (EC 2.-.-.-), encoded by PAS_chr3_0735.
- ceramide-1 (C24) [Golgi] + 1-phosphatidyl-1D-myo-inositol (1-16:1, 2-18:1) [Golgi membrane] => inositol-P-ceramide A (C24) [Golgi] + diglyceride (1-16:1, 2-18:1) [Golgi membrane]. IPC synthase (PI (1-16:1, 2-18:1) ceramide-1 (C24)) (EC 2.-.-.-), encoded by PAS_chr3_0113 and PAS_chr2-2_0330.
- ceramide-1 (C26) [Golgi] + 1-phosphatidyl-1D-myo-inositol (1-16:1, 2-18:1) [Golgi membrane] => inositol-P-ceramide A (C26) [Golgi] + diglyceride (1-16:1, 2-18:1) [Golgi membrane]. IPC synthase (PI (1-16:1, 2-18:1) ceramide-1 (C26)) (EC 2.-.-.-), encoded by PAS_chr3_0113 and PAS_chr2-2_0330.
- ceramide-2' (C24) [Golgi] + 1-phosphatidyl-1D-myo-inositol (1-16:1, 2-18:1) [Golgi membrane] => inositol-P-ceramide B' (C24) [Golgi] + diglyceride (1-16:1, 2-18:1) [Golgi membrane]. IPC synthase (PI (1-16:1, 2-18:1) ceramide-2' (C24)) (EC 2.-.-.-), encoded by PAS_chr3_0113 and PAS_chr2-2_0330.
- ceramide-2' (C26) [Golgi] + 1-phosphatidyl-1D-myo-inositol (1-16:1, 2-18:1) [Golgi membrane] => inositol-P-ceramide B' (C26) [Golgi] + diglyceride (1-16:1, 2-18:1) [Golgi membrane]. IPC synthase (PI (1-16:1, 2-18:1) ceramide-2' (C26)) (EC 2.-.-.-), encoded by PAS_chr3_0113 and PAS_chr2-2_0330.
- ceramide-2 (C24) [Golgi] + 1-phosphatidyl-1D-myo-inositol (1-16:1, 2-18:1) [Golgi membrane] => inositol-P-ceramide B (C24) [Golgi] + diglyceride (1-16:1, 2-18:1) [Golgi membrane]. IPC synthase (PI (1-16:1, 2-18:1) ceramide-2 (C24)) (EC 2.-.-.-), encoded by PAS_chr3_0113 and PAS_chr2-2_0330.
- ceramide-2 (C26) [Golgi] + 1-phosphatidyl-1D-myo-inositol (1-16:1, 2-18:1) [Golgi membrane] => inositol-P-ceramide B (C26) [Golgi] + diglyceride (1-16:1, 2-18:1) [Golgi membrane]. IPC synthase (PI (1-16:1, 2-18:1) ceramide-2 (C26)) (EC 2.-.-.-), encoded by PAS_chr3_0113 and PAS_chr2-2_0330.
- ceramide-3 (C24) [Golgi] + 1-phosphatidyl-1D-myo-inositol (1-16:1, 2-18:1) [Golgi membrane] => inositol-P-ceramide C (C24) [Golgi] + diglyceride (1-16:1, 2-18:1) [Golgi membrane]. IPC synthase (PI (1-16:1, 2-18:1) ceramide-3 (C24)) (EC 2.-.-.-), encoded by PAS_chr3_0113 and PAS_chr2-2_0330.
- ceramide-3 (C26) [Golgi] + 1-phosphatidyl-1D-myo-inositol (1-16:1, 2-18:1) [Golgi membrane] => inositol-P-ceramide C (C26) [Golgi] + diglyceride (1-16:1, 2-18:1) [Golgi membrane]. IPC synthase (PI (1-16:1, 2-18:1) ceramide-3 (C26)) (EC 2.-.-.-), encoded by PAS_chr3_0113 and PAS_chr2-2_0330.
- ceramide-4 (C24) [Golgi] + 1-phosphatidyl-1D-myo-inositol (1-16:1, 2-18:1) [Golgi membrane] => inositol-P-ceramide D (C24) [Golgi] + diglyceride (1-16:1, 2-18:1) [Golgi membrane]. IPC synthase (PI (1-16:1, 2-18:1) ceramide-4 (C24)) (EC 2.-.-.-), encoded by PAS_chr3_0113 and PAS_chr2-2_0330.
- ceramide-4 (C26) [Golgi] + 1-phosphatidyl-1D-myo-inositol (1-16:1, 2-18:1) [Golgi membrane] => inositol-P-ceramide D (C26) [Golgi] + diglyceride (1-16:1, 2-18:1) [Golgi membrane]. IPC synthase (PI (1-16:1, 2-18:1) ceramide-4 (C26)) (EC 2.-.-.-), encoded by PAS_chr3_0113 and PAS_chr2-2_0330.
- 1-phosphatidyl-1D-myo-inositol (1-16:1, 2-18:1) [Golgi membrane] => 1-phosphatidyl-1D-myo-inositol (1-16:1, 2-18:1) [endoplasmic reticulum membrane]. 1-phosphatidyl-1D-myo-inositol (1-16:1, 2-18:1) transport, ER membrane-Golgi membrane (reversible), no gene assigned.
- 1-phosphatidyl-1D-myo-inositol (1-16:1, 2-18:1) [endoplasmic reticulum membrane] => 1-phosphatidyl-1D-myo-inositol (1-16:1, 2-18:1) [vacuolar membrane]. 1-phosphatidyl-1D-myo-inositol (1-16:1, 2-18:1) transport, ER membrane-vacuolar membrane, no gene assigned.
- 1-phosphatidyl-1D-myo-inositol (1-16:1, 2-18:1) [vacuolar membrane] => 1-phosphatidyl-1D-myo-inositol (1-16:1, 2-18:1) [endoplasmic reticulum membrane]. 1-phosphatidyl-1D-myo-inositol (1-16:1, 2-18:1) transport, ER membrane-vacuolar membrane (reversible), no gene assigned.
- 1-phosphatidyl-1D-myo-inositol (1-16:1, 2-18:1) [endoplasmic reticulum membrane] => 1-phosphatidyl-1D-myo-inositol (1-16:1, 2-18:1) [cell envelope]. 1-phosphatidyl-1D-myo-inositol (1-16:1, 2-18:1) transport, ER membrane-cell envelope, no gene assigned.
- 1-phosphatidyl-1D-myo-inositol (1-16:1, 2-18:1) [cell envelope] => 1-phosphatidyl-1D-myo-inositol (1-16:1, 2-18:1) [endoplasmic reticulum membrane]. 1-phosphatidyl-1D-myo-inositol (1-16:1, 2-18:1) transport, ER membrane-cell envelope (reversible), no gene assigned.
- 1-phosphatidyl-1D-myo-inositol (1-16:1, 2-18:1) [endoplasmic reticulum membrane] => 1-phosphatidyl-1D-myo-inositol (1-16:1, 2-18:1) [nucleus]. 1-phosphatidyl-1D-myo-inositol (1-16:1, 2-18:1) transport, ER membrane-nucleus, no gene assigned.
- 1-phosphatidyl-1D-myo-inositol (1-16:1, 2-18:1) [nucleus] => 1-phosphatidyl-1D-myo-inositol (1-16:1, 2-18:1) [endoplasmic reticulum membrane]. 1-phosphatidyl-1D-myo-inositol (1-16:1, 2-18:1) transport, ER membrane-nucleus (reversible), no gene assigned.
- 1-phosphatidyl-1D-myo-inositol (1-16:1, 2-18:1) [endoplasmic reticulum membrane] => 1-phosphatidyl-1D-myo-inositol (1-16:1, 2-18:1) [cytoplasm]. 1-phosphatidyl-1D-myo-inositol (1-16:1, 2-18:1) transport, cytoplasm-ER membrane (reversible), no gene assigned.
- 1-phosphatidyl-1D-myo-inositol (1-16:1, 2-18:1) => 0.835066 1-phosphatidyl-1D-myo-inositol backbone + 0.254413 C16:1 chain + 0.282467 C18:1 chain in the cytoplasm. 1-phosphatidyl-1D-myo-inositol (1-16:1, 2-18:1) [cytoplasm] SLIME rxn, no gene assigned. NOTES: pseudo-reaction part of the SLIMEr formalism (PR #112); units in mg/gDWh